One subsystem of 2583452.3 (emmamglass/ProbioticsAndWomensHealth), a genome-scale metabolic model of Amedibacterium intestinale: 3 reactions and 4 genes.
The model file names no subsystems; reactions are grouped by the subsystem or pathway that their identifiers have in BiGG, VMH, KEGG or MetaCyc, so a group may be only a fragment of its pathway.
Gene identifiers with a prefix, such as aarg:Aargi30884_10040, appear to be sequence matches in KEGG and can belong to other species.

1. 2,5-dioxopentanoate:NADP+ 5-oxidoreductase, EC 1.2.1.26, 1.2.1.3
   2,5-Dioxopentanoate + H2O + NADP ⇌ NADPH + 2-Oxoglutarate + 2 H+  (cytosol)
   Genes: aarg:Aargi30884_10040 or absi:A9CBEGH2_11240

2. Ribulose Phosphate 3 Epimerase, EC 5.-.-.-, 5.1.3.1, 5.1.3.22
   L-ribulose-5-phosphate ⇌ L-Xylulose 5-phosphate  (cytosol)
   Genes: erb:A4V01_19435

3. D-xylose:NADP+ 1-oxidoreductase, EC 1.1.1.179
   beta-D-Xylose + NADP ⇌ D-Xylonolactone + NADPH + H+  (cytosol)
   Genes: pkb:B4V02_20495

Subsystem: Pentose and glucuronate interconversions